beta-Alanine metabolism - Spirosoma foliorum
KEGG pathway sfol00410
Organism: Spirosoma foliorum (Prokaryotes > Bacteria > Bacteroidota > Spirosoma)
Derived from the reference map by orthology, which does not show that the pathway is active here.
Class: Metabolism > Metabolism of other amino acids

Pyrimidine degradation, uracil => beta-alanine, thymine => 3-aminoisobutanoate (module M00046, complete in this genome)
Step 1: Uracil <=> 5,6-Dihydrouracil. 5,6-Dihydrouracil + NAD+ <=> Uracil + NADH + H+ (R00977, EC 1.3.1.1). Catalysed by dihydropyrimidine dehydrogenase (NAD+) subunit PreT: H3H32_12530; dihydropyrimidine dehydrogenase (NAD+) subunit PreA: preA (H3H32_12535).
Step 2: 5,6-Dihydrouracil <=> 3-Ureidopropionate. 5,6-Dihydrouracil + H2O <=> 3-Ureidopropionate (R02269, EC 3.5.2.2). Catalysed by dihydropyrimidinase: hydA (H3H32_12520).
Step 3: 3-Ureidopropionate <=> beta-Alanine. 3-Ureidopropionate + H2O <=> beta-Alanine + CO2 + Ammonia (R00905, EC 3.5.1.6). Catalysed by beta-ureidopropionase: H3H32_12525; beta-ureidopropionase / N-carbamoyl-L-amino-acid hydrolase: H3H32_12435, H3H32_12560.
Step 4: New starting compound: Thymine => (R)-5,6-Dihydrothymine. (R)-5,6-Dihydrothymine + NAD+ <=> Thymine + NADH + H+ (R11026, EC 1.3.1.1). Catalysed by dihydropyrimidine dehydrogenase (NAD+) subunit PreT: H3H32_12530; dihydropyrimidine dehydrogenase (NAD+) subunit PreA: preA.
Step 5: (R)-5,6-Dihydrothymine => (R)-3-Ureidoisobutyrate. (R)-5,6-Dihydrothymine + H2O <=> (R)-3-Ureidoisobutyrate (R03055, EC 3.5.2.2). Catalysed by dihydropyrimidinase: hydA.
Step 6: (R)-3-Ureidoisobutyrate => (R)-3-Amino-2-methylpropanoate. (R)-3-Ureidoisobutyrate + H2O <=> (R)-3-Amino-2-methylpropanoate + CO2 + Ammonia (R04666, EC 3.5.1.6). Catalysed by beta-ureidopropionase: H3H32_12525; beta-ureidopropionase / N-carbamoyl-L-amino-acid hydrolase: H3H32_12435, H3H32_12560.

Further reactions
  Propanoyl-CoA <=> Propenoyl-CoA. Electron-transferring flavoprotein + Propanoyl-CoA <=> Reduced electron-transferring flavoprotein + Propenoyl-CoA (R04432, EC 1.3.8.1). Catalysed by butyryl-CoA dehydrogenase: H3H32_23510.
  Propenoyl-CoA <=> 3-Hydroxypropionyl-CoA. 3-Hydroxypropionyl-CoA <=> Propenoyl-CoA + H2O (R03045, EC 4.2.1.17). Catalysed by 3-hydroxyacyl-CoA dehydrogenase / enoyl-CoA hydratase / 3-hydroxybutyryl-CoA epimerase: H3H32_28025.
  3-Oxopropanoate => Acetyl-CoA. 3-Oxopropanoate + CoA + NAD+ <=> Acetyl-CoA + CO2 + NADH + H+ (R00705, EC 1.2.1.18, 1.2.1.27). Catalysed by malonate-semialdehyde dehydrogenase (acetylating) / methylmalonate-semialdehyde dehydrogenase: H3H32_12500.
  3-Oxopropanoate => Acetyl-CoA. 3-Oxopropanoate + CoA + NADP+ <=> Acetyl-CoA + CO2 + NADPH + H+ (R00706, EC 1.2.1.18). Catalysed by malonate-semialdehyde dehydrogenase (acetylating) / methylmalonate-semialdehyde dehydrogenase: H3H32_12500.
  beta-Alanine <=> 3-Oxopropanoate. beta-Alanine + 2-Oxoglutarate <=> 3-Oxopropanoate + L-Glutamate (R00908, EC 2.6.1.55). Catalysed by taurine---2-oxoglutarate transaminase: H3H32_12505.
  beta-Alanine => Pantothenate. ATP + (R)-Pantoate + beta-Alanine <=> AMP + Diphosphate + Pantothenate (R02473, EC 6.3.2.1). Catalysed by pantoate--beta-alanine ligase: H3H32_24420.
  3-Aminopropanal => beta-Alanine. 3-Aminopropanal + NAD+ + H2O <=> beta-Alanine + NADH + H+ (R00904, EC 1.2.1.3). Catalysed by aldehyde dehydrogenase (NAD+): H3H32_09595.
  4-Aminobutyraldehyde => 4-Aminobutanoate. 4-Aminobutyraldehyde + NAD+ + H2O <=> 4-Aminobutanoate + NADH + H+ (R02549, EC 1.2.1.3). Catalysed by aldehyde dehydrogenase (NAD+): H3H32_09595.

Modules complete in this genome
  Pyrimidine degradation, uracil => beta-alanine, thymine => 3-aminoisobutanoate (M00046)
